GDP-alpha-D-mannose biosynthesis in Paludibaculum fermentans

Class: Nucleotide-sugar biosynthesis. Proteins placed by automatic annotation (unreviewed entries).

Other members. Genes: IRI77_27215 (A0A7S7SJH9)
